Regulon: Kalax.0022s0004 targets
Species: Kalanchoe marnieriana
Database: PlantRegMap
Method: promoter scan with the factor's binding motif, no further support

Genes with the motif in their promoter (245):
Kalax.0001s0062, Kalax.0002s0106, Kalax.0002s0146, Kalax.0003s0271, Kalax.0003s0310, Kalax.0004s0054, Kalax.0005s0152, Kalax.0007s0039, Kalax.0007s0115, Kalax.0009s0048, Kalax.0009s0256, Kalax.0010s0194, Kalax.0010s0230, Kalax.0011s0015, Kalax.0013s0069, Kalax.0013s0183, Kalax.0014s0036, Kalax.0014s0070, Kalax.0014s0126, Kalax.0014s0140, Kalax.0015s0172, Kalax.0016s0013, Kalax.0016s0134, Kalax.0016s0142, Kalax.0017s0035,
Kalax.0017s0036, Kalax.0018s0150, Kalax.0019s0009, Kalax.0019s0020, Kalax.0019s0135, Kalax.0022s0022, Kalax.0022s0158, Kalax.0022s0197, Kalax.0026s0150, Kalax.0031s0047, Kalax.0033s0051, Kalax.0036s0134, Kalax.0037s0038, Kalax.0037s0124, Kalax.0041s0136, Kalax.0043s0116, Kalax.0047s0029, Kalax.0047s0121, Kalax.0048s0109, Kalax.0052s0047, Kalax.0052s0087, Kalax.0052s0110, Kalax.0053s0111, Kalax.0054s0020, Kalax.0054s0064,
Kalax.0054s0090, Kalax.0057s0028, Kalax.0060s0147, Kalax.0061s0109, Kalax.0063s0045, Kalax.0063s0093, Kalax.0063s0106, Kalax.0064s0030, Kalax.0065s0079, Kalax.0066s0006, Kalax.0067s0068, Kalax.0069s0104, Kalax.0069s0105, Kalax.0072s0094, Kalax.0074s0048, Kalax.0076s0058, Kalax.0080s0005, Kalax.0084s0029, Kalax.0091s0036, Kalax.0094s0017, Kalax.0095s0043, Kalax.0095s0085, Kalax.0099s0066, Kalax.0104s0047, Kalax.0104s0095,
Kalax.0106s0019, Kalax.0109s0097, Kalax.0111s0038, Kalax.0113s0007, Kalax.0115s0043, Kalax.0116s0025, Kalax.0123s0042, Kalax.0127s0061, Kalax.0127s0070, Kalax.0131s0033, Kalax.0132s0012, Kalax.0139s0027, Kalax.0140s0053, Kalax.0140s0099, Kalax.0141s0054, Kalax.0143s0040, Kalax.0147s0067, Kalax.0147s0072, Kalax.0156s0075, Kalax.0158s0073, Kalax.0158s0074, Kalax.0162s0034, Kalax.0162s0041, Kalax.0168s0056, Kalax.0173s0005,
Kalax.0176s0021, Kalax.0186s0055, Kalax.0187s0027, Kalax.0188s0017, Kalax.0189s0015, Kalax.0193s0022, Kalax.0204s0019, Kalax.0205s0003, Kalax.0206s0036, Kalax.0215s0045, Kalax.0217s0033, Kalax.0219s0030, Kalax.0224s0050, Kalax.0228s0035, Kalax.0230s0055, Kalax.0232s0040, Kalax.0233s0054, Kalax.0234s0038, Kalax.0236s0029, Kalax.0237s0008, Kalax.0240s0009, Kalax.0250s0019, Kalax.0252s0035, Kalax.0258s0087, Kalax.0261s0018,
Kalax.0265s0051, Kalax.0269s0027, Kalax.0270s0004, Kalax.0271s0023, Kalax.0276s0024, Kalax.0279s0010, Kalax.0291s0013, Kalax.0291s0035, Kalax.0295s0012, Kalax.0296s0024, Kalax.0300s0007, Kalax.0322s0001, Kalax.0322s0033, Kalax.0323s0029, Kalax.0326s0036, Kalax.0327s0010, Kalax.0327s0011, Kalax.0329s0039, Kalax.0335s0012, Kalax.0339s0010, Kalax.0343s0003, Kalax.0343s0007, Kalax.0343s0019, Kalax.0348s0007, Kalax.0349s0015,
Kalax.0350s0018, Kalax.0360s0052, Kalax.0363s0001, Kalax.0367s0011, Kalax.0367s0021, Kalax.0372s0017, Kalax.0375s0046, Kalax.0388s0003, Kalax.0393s0040, Kalax.0393s0041, Kalax.0397s0034, Kalax.0399s0046, Kalax.0400s0016, Kalax.0405s0024, Kalax.0408s0014, Kalax.0409s0022, Kalax.0427s0026, Kalax.0430s0028, Kalax.0430s0032, Kalax.0434s0019, Kalax.0436s0014, Kalax.0437s0014, Kalax.0449s0034, Kalax.0451s0006, Kalax.0453s0011,
Kalax.0458s0001, Kalax.0458s0020, Kalax.0458s0036, Kalax.0467s0009, Kalax.0471s0029, Kalax.0493s0012, Kalax.0497s0004, Kalax.0499s0007, Kalax.0507s0004, Kalax.0518s0019, Kalax.0519s0011, Kalax.0527s0037, Kalax.0532s0007, Kalax.0543s0009, Kalax.0543s0016, Kalax.0546s0022, Kalax.0552s0026, Kalax.0558s0002, Kalax.0570s0004, Kalax.0581s0016, Kalax.0614s0004, Kalax.0614s0012, Kalax.0614s0013, Kalax.0630s0006, Kalax.0632s0012,
Kalax.0686s0002, Kalax.0710s0029, Kalax.0718s0006, Kalax.0720s0015, Kalax.0730s0010, Kalax.0735s0004, Kalax.0741s0016, Kalax.0753s0014, Kalax.0786s0006, Kalax.0788s0011, Kalax.0790s0008, Kalax.0794s0016, Kalax.0821s0002, Kalax.0829s0007, Kalax.0836s0003, Kalax.0837s0017, Kalax.0837s0019, Kalax.0856s0011, Kalax.0857s0005, Kalax.0859s0007, Kalax.0862s0015, Kalax.0862s0016, Kalax.0866s0013, Kalax.0877s0008, Kalax.0878s0007,
Kalax.0888s0004, Kalax.0914s0010, Kalax.0939s0010, Kalax.0949s0022, Kalax.0971s0006, Kalax.0983s0013, Kalax.0989s0012, Kalax.0997s0005, Kalax.0997s0008, Kalax.1006s0007, Kalax.1011s0006, Kalax.1043s0007, Kalax.1143s0003, Kalax.1147s0012, Kalax.1162s0003, Kalax.1181s0001, Kalax.1343s0004, Kalax.1442s0005, Kalax.1521s0003, Kalax.1589s0002
